5-phospho-alpha-D-ribose 1-diphosphate biosynthesis in Nocardiopsis algeriensis

Class: Metabolic intermediate biosynthesis. Proteins placed by automatic annotation (unreviewed entries).

Sub-pathway: 5-phospho-alpha-D-ribose 1-diphosphate from D-ribose 5-phosphate (route I)
Step 1 of 1: ribose-phosphate diphosphokinase (EC 2.7.6.1). Genes: prs (FHS13_000895, A0A841IJX6)
  D-ribose 5-phosphate + ATP = 5-phospho-alpha-D-ribose 1-diphosphate + AMP + H(+) [RHEA:15609]
